Organism: Arabidopsis lyrata
Source: AlyrataCyc enzyme list, placed on PMN pathways by enzyme name (computationally predicted pathway/genome database)

Reactions in order:
1. S-adenosyl-L-methionine + (8S)-8-amino-7-oxononanoate <=> S-adenosyl-4-methylsulfanyl-2-oxobutanoate + (7R,8S)-diaminononanoate (EC 2.6.1.62)
   enzyme: 7,8-diaminopelargonic acid synthase, encoded by AL8G33620
2. (7R,8S)-diaminononanoate + CO2 + ATP => dethiobiotin + phosphate + ADP + 3 H+ (EC 6.3.3.3)
   enzyme: dethiobiotin synthetase, encoded by AL8G33620
3. 2 S-adenosyl-L-methionine + a sulfurated [sulfur carrier] + dethiobiotin + 2 reduced [2Fe-2S] ferredoxin => an unsulfurated [sulfur carrier] + biotin + 2 5'-deoxyadenosine + 2 L-methionine + 2 oxidized [2Fe-2S] ferredoxin (EC 2.8.1.6)
   enzyme: biotin synthase, encoded by AL7G19480, AL6G49040, AL3G36550, AL4G42060, AL4G42040, AL8G43440, AL7G33040

Genes (8): AL8G33620, AL7G19480, AL6G49040, AL3G36550, AL4G42060, AL4G42040, AL8G43440, AL7G33040

The pathway described above is: biotin biosynthesis from 8-amino-7-oxononanoate I

Identifier: PWY0-1507
Synonyms: biotin biosynthesis from 7-keto-8-aminopelargonate
Pathway class: Biotin Biosynthesis
Linked pathways: (8S)-8-amino-7-oxononanoate -> 8-amino-7-oxononanoate biosynthesis I; (8S)-8-amino-7-oxononanoate -> 8-amino-7-oxononanoate biosynthesis I
Evidence in the reference record: experimental

Summary (from the reference record of this pathway):
General information: biotin is a water soluble, heterocyclic cofactor for a small number of enzymes that facilitate the transfer of CO2 during carboxylation, decarboxylation and transcarboxylation reactions involved in fatty acid and carbohydrate metabolism [PMID 11706201, 15012185]. The biotin-requiring enzymes identified so far (including acetyl-CoA carboxylase, CPLX-6021, propionyl-CoA carboxylase, and pyruvate carboxylase) play essential roles in cell metabolism [PMID 8676868]. Biotin may also have functions in metabolism other than its mere catalytic role as an enzyme cofactor. It has been shown that biotin also carries out non-catalytic functions in the expression of methylcrotonyl-CoA carboxylase in Arabidopsis biotin-auxotroph mutants, by modulating and regulating gene expression [PMID 12644697]. Biotin biosynthesis is found in plants, bacteria (see BIOTIN-SYNTHESIS-PWY) and certain fungi. Although animals and most fungi cannot synthesize their own biotin, a daily intake is required for normal growth and development [PMID 11322938]. The biotin biosynthetic pathway has been explored in detail in bacteria (BIOTIN-SYNTHESIS-PWY). The ongoing success in sequencing whole genomes from other organisms has provided evidence that the general steps in bacterial biotin synthesis are conserved in plants [PMID 11322938]. About this pathway: The biotin pathway has been investigated using biotin-auxotroph mutants of bacteria and Arabidopsis thaliana. In Arabidopsis it could be shown that two enzymes correspond to certain mutations bio1 which has been shown to encode the biotin biosynthetic enzyme 7, 8-diaminopelargonic acid aminotransferase [PMID 8676868] and bio2 which encodes for the biotin synthase [PMID 8680961]. Biotin synthase is regarded as a key enzyme of the pathway. Despite of extensive studies the catalytic mechanism of this last step remains enigmatic and all the components involved in the reaction are not known yet. The reaction involves the insertion of a sulfur atom between the C 6 and C 9 of the imidazolidone ring of dethiobiotin and requires S-adenosyl-methionine (AdoMet) and a physiological reduction system to assemble the thiophene ring of biotin [PMID 0009501126]. During the reaction a radical species is generated by the reductive cleavage of AdoMet to introduce sulfur into dethiobiotin [PMID 11322938, 12714594]. The source of the sulfur in plants is not yet established but it has been proposed that biotin synthase itself may act as immediate sulfur donor hence proposing that biotin synthase is a reactant as well as a catalyst [PMID 9920791]. However, the biotin synthase activity could be clearly demonstrated in Arabidopsis utilizing the synthase and accessory proteins from E. coli [PMID 11706201]. It has been shown that mitochondrial components are necessary for the function of the enzyme, acting similar to the flavodoxin reduction system found in E. coli. The mitochondrial components identified were adrenodoxin, adrenodoxin reductase and cystein desulfurase (Nfs1) which proved to be essential for the plant biotin synthase reaction and accommodates the cellular location of the enzyme [PMID 12714594]. While the plant pathway is very similar to the bacterial one, a stable intermediate (9-mercaptodethiobiotin) was identified from cell cultures of lavender which differs from the pathway found in bacterial cells [PMID 8223585]. This compound is involved in the last step in biotin biosynthesis. The reaction, catalyzed by biotin synthase, is very complex and not yet fully understood. Furthermore, biotin synthase is the only enzyme of the pathway which has been investigated in plants on the molecular level [PMID 8680961, 9428635, 11706201, 12714594]. The enzyme catalyzing the first committed step of the biotin biosynthesis, i.e. 8-amino-7-oxononanoate synthase (AtbioF) is localised in the cytosol and not in the mitochondrium as is the last enzyme of the pathway biotin synthase. That strongly indicates that this pathway is compartimentalized which is also in contrast to the bacterial variant [PMID 16299174]. This complex spatial organization of biotin metabolism is comparable to the tetrahydrofolate biosynthesis (tetrahydrofolate biosynthesis II), another vitamin synthesized only by plants and microorganisms.
